Alanine and Aspartate Metabolism in Lactobacillus secaliphilus DSM 17896
Subsystem of EMBL GEMs Lactobacillus secaliphilus DSM 17896, a genome-scale metabolic model of Lactobacillus secaliphilus DSM 17896. It holds 4 reactions and 4 genes.
The model file names no subsystems; reactions are grouped by the subsystem or pathway that their identifiers have in BiGG, VMH, KEGG or MetaCyc, so a group may be only a fragment of its pathway.

- 2-Oxoglutarate + L-Alanine ⇌ L-Glutamate + Pyruvate in the cytosol. L-alanine transaminase (EC 2.6.1.2), encoded by WP_057741071.1.
- 4-Phospho-L-aspartate + H+ + NADPH → L-Aspartate 4-semialdehyde + NADP+ + Phosphate in the cytosol. Aspartate semialdehyde dehydrogenase  irreversible (EC 1.2.1.11), encoded by WP_057741839.1.
- L-Asparagine + H2O → L-Aspartate + Ammonium in the cytosol. L-asparaginase (EC 3.5.1.38), encoded by WP_057741334.1.
- L-Aspartate + ATP + L-Glutamine + H2O → AMP + L-Asparagine + L-Glutamate + H+ + Diphosphate in the cytosol. Asparagine synthase (glutamine-hydrolysing) (EC 6.3.5.4), encoded by WP_057741963.1.

Genes: WP_057741071.1, WP_057741839.1, WP_057741334.1, WP_057741963.1